NAD(+) biosynthesis in Paenibacillus sambharensis

Class: Cofactor biosynthesis. Proteins placed by automatic annotation (unreviewed entries).

Sub-pathway: iminoaspartate from L-aspartate (oxidase route)
Step 1 of 1: L-aspartate oxidase (EC 1.4.3.16). Genes: nadB (DNH61_15790, A0A2W1LK28)
  L-aspartate + O2 = iminosuccinate + H2O2 [RHEA:25876]

Sub-pathway: nicotinate D-ribonucleotide from nicotinate
Step 1 of 1: nicotinate phosphoribosyltransferase (EC 6.3.4.21). Genes: DNH61_16340 (A0A2W1L449)
  5-phospho-alpha-D-ribose 1-diphosphate + nicotinate + ATP + H2O = nicotinate beta-D-ribonucleotide + ADP + phosphate + diphosphate [RHEA:36163]

Sub-pathway: quinolinate from iminoaspartate
Step 1 of 1: quinolinate synthase (EC 2.5.1.72). Genes: nadA (DNH61_15795, A0A2W1LIW6)
  iminosuccinate + dihydroxyacetone phosphate = quinolinate + phosphate + 2 H2O + H(+) [RHEA:25888]

Sub-pathway: nicotinate D-ribonucleotide from quinolinate
Step 1 of 1: nicotinate-nucleotide diphosphorylase (carboxylating) (EC 2.4.2.19). Genes: nadC (DNH61_15785, A0A2W1L797)
  nicotinate beta-D-ribonucleotide + CO2 + diphosphate = quinolinate + 5-phospho-alpha-D-ribose 1-diphosphate + 2 H(+) [RHEA:12733]

Sub-pathway: deamido-NAD(+) from nicotinate D-ribonucleotide
Step 1 of 1: nicotinate-nucleotide adenylyltransferase (EC 2.7.7.18). Genes: nadD (DNH61_21065, A0A2W1L503)
  nicotinate beta-D-ribonucleotide + ATP + H(+) = deamido-NAD(+) + diphosphate [RHEA:22860]

Sub-pathway: NAD(+) from deamido-NAD(+) (ammonia route)
Step 1 of 1: NAD(+) synthase (EC 6.3.1.5). Genes: nadE (DNH61_14200, A0A2W1L8U6)
  deamido-NAD(+) + NH4(+) + ATP = AMP + diphosphate + NAD(+) + H(+) [RHEA:21188]
